Organism: Cardamine hirsuta
Source: MapMan bin assignment (PLAZA 5.0)

Genes assigned to this bin (1):
- CARHR143670

MapMan bin: Cell cycle organisation > DNA replication > preinitiation > origin recognition complex > component ORC4
Identifier: 13.2.1.1.4
Parent bin: Cell cycle organisation > DNA replication > preinitiation > origin recognition complex
